Pathway: Lysine biosynthesis - Corynebacterium felinum
KEGG pathway cfeu00300
Organism: Corynebacterium felinum (Prokaryotes > Bacteria > Actinomycetota > Corynebacterium)
Derived from the reference map by orthology, which does not show that the pathway is active here.
Class: Metabolism > Amino acid metabolism

## Lysine biosynthesis, succinyl-DAP pathway, aspartate => lysine (module M00016, partly present)
(1) L-Aspartate => 4-Phospho-L-aspartate. ATP + L-Aspartate <=> ADP + 4-Phospho-L-aspartate (R00480, EC 2.7.2.4). Catalysed by aspartate kinase: lysC (CFELI_00980).
(2) 4-Phospho-L-aspartate => L-Aspartate 4-semialdehyde. L-Aspartate 4-semialdehyde + Orthophosphate + NADP+ <=> 4-Phospho-L-aspartate + NADPH + H+ (R02291, EC 1.2.1.11). Catalysed by aspartate-semialdehyde dehydrogenase: asd (CFELI_00985).
(3) L-Aspartate 4-semialdehyde => (2S,4S)-4-Hydroxy-2,3,4,5-tetrahydrodipicolinate. L-Aspartate 4-semialdehyde + Pyruvate <=> (2S,4S)-4-Hydroxy-2,3,4,5-tetrahydrodipicolinate + H2O (R10147, EC 4.3.3.7). Catalysed by 4-hydroxy-tetrahydrodipicolinate synthase: yagE (CFELI_04060), dapA (CFELI_08270).
(4) (2S,4S)-4-Hydroxy-2,3,4,5-tetrahydrodipicolinate => 2,3,4,5-Tetrahydrodipicolinate. 2,3,4,5-Tetrahydrodipicolinate + NAD+ + H2O <=> (2S,4S)-4-Hydroxy-2,3,4,5-tetrahydrodipicolinate + NADH + H+ (R04198, EC 1.17.1.8). Catalysed by 4-hydroxy-tetrahydrodipicolinate reductase: dapB (CFELI_08280). Alternatively: 2,3,4,5-Tetrahydrodipicolinate + NADP+ + H2O <=> (2S,4S)-4-Hydroxy-2,3,4,5-tetrahydrodipicolinate + NADPH + H+ (R04199, EC 1.17.1.8). Catalysed by 4-hydroxy-tetrahydrodipicolinate reductase: dapB.
(5) 2,3,4,5-Tetrahydrodipicolinate => N-Succinyl-2-L-amino-6-oxoheptanedioate. Succinyl-CoA + 2,3,4,5-Tetrahydrodipicolinate + H2O <=> CoA + N-Succinyl-2-L-amino-6-oxoheptanedioate (R04365, EC 2.3.1.117). Catalysed by 2,3,4,5-tetrahydropyridine-2,6-dicarboxylate N-succinyltransferase: dapD1 (CFELI_04775), dapD2 (CFELI_04785).
(6) N-Succinyl-2-L-amino-6-oxoheptanedioate <=> N-Succinyl-LL-2,6-diaminoheptanedioate. N-Succinyl-LL-2,6-diaminoheptanedioate + 2-Oxoglutarate <=> N-Succinyl-2-L-amino-6-oxoheptanedioate + L-Glutamate (R04475, EC 2.6.1.17). Catalysed by acetylornithine/N-succinyldiaminopimelate aminotransferase: argD (CFELI_06310).
(7) N-Succinyl-LL-2,6-diaminoheptanedioate => LL-2,6-Diaminoheptanedioate. N-Succinyl-LL-2,6-diaminoheptanedioate + H2O <=> Succinate + LL-2,6-Diaminoheptanedioate (R02734, EC 3.5.1.18). Catalysed by succinyl-diaminopimelate desuccinylase: dapE2 (CFELI_04790).
(8) LL-2,6-Diaminoheptanedioate <=> meso-2,6-Diaminoheptanedioate. Reaction R02735. No gene is listed for this step.
(9) meso-2,6-Diaminoheptanedioate => L-Lysine. meso-2,6-Diaminoheptanedioate <=> L-Lysine + CO2 (R00451, EC 4.1.1.20). Catalysed by diaminopimelate decarboxylase: lysA (CFELI_05180).

## Further reactions
* meso-2,6-Diaminoheptanedioate => UDP-N-acetylmuramoyl-L-alanyl-gamma-D-glutamyl-meso-2,6-diaminopimelate. ATP + UDP-N-acetylmuramoyl-L-alanyl-D-glutamate + meso-2,6-Diaminoheptanedioate <=> ADP + Orthophosphate + UDP-N-acetylmuramoyl-L-alanyl-gamma-D-glutamyl-meso-2,6-diaminopimelate (R02788, EC 6.3.2.13). Catalysed by UDP-N-acetylmuramoyl-L-alanyl-D-glutamate--2,6-diaminopimelate ligase: murE (CFELI_09355).
* UDP-N-acetylmuramoyl-L-alanyl-gamma-D-glutamyl-meso-2,6-diaminopimelate => UDP-N-acetylmuramoyl-L-alanyl-D-glutamyl-6-carboxy-L-lysyl-D-alanyl-D-alanine. ATP + UDP-N-acetylmuramoyl-L-alanyl-gamma-D-glutamyl-meso-2,6-diaminopimelate + D-Alanyl-D-alanine <=> ADP + Orthophosphate + UDP-N-acetylmuramoyl-L-alanyl-D-glutamyl-6-carboxy-L-lysyl-D-alanyl-D-alanine (R04617, EC 6.3.2.10). Catalysed by UDP-N-acetylmuramoyl-tripeptide--D-alanyl-D-alanine ligase: murF (CFELI_09350).
* L-Homoserine <=> L-Aspartate 4-semialdehyde. L-Homoserine + NAD+ <=> L-Aspartate 4-semialdehyde + NADH + H+ (R01773, EC 1.1.1.3). Catalysed by homoserine dehydrogenase: hom (CFELI_05185).
* L-Homoserine <=> L-Aspartate 4-semialdehyde. L-Homoserine + NADP+ <=> L-Aspartate 4-semialdehyde + NADPH + H+ (R01775, EC 1.1.1.3). Catalysed by homoserine dehydrogenase: hom.
